Transport in Phycicoccus dokdonensis DSM 22329
Subsystem of EMBL GEMs Phycicoccus dokdonensis DSM 22329, a genome-scale metabolic model of Phycicoccus dokdonensis DSM 22329. It holds 63 reactions and 58 genes.
The model file names no subsystems; reactions are grouped by the subsystem or pathway that their identifiers have in BiGG, VMH, KEGG or MetaCyc, so a group may be only a fragment of its pathway.

- H+ [extracellular space] + 2-Phosphoglycolate [extracellular space] <=> 2-Phosphoglycolate [cytosol] + H+ [cytosol]. 2 Phosphoglycolate transport inout via proton symport, no gene assigned.
- 3'-AMP [extracellular space] + H+ [extracellular space] <=> H+ [cytosol] + 3'-AMP [cytosol]. 3  AMP transport inout via proton symport, no gene assigned.
- 3'-cmp [extracellular space] + H+ [extracellular space] <=> H+ [cytosol] + 3'-cmp [cytosol]. 3  CMP transport in via proton symport, no gene assigned.
- 3'-GMP [extracellular space] + H+ [extracellular space] <=> H+ [cytosol] + 3'-GMP [cytosol]. Guanosine 3  phsophate transport inout via proton symport, no gene assigned.
- 3'-UMP [extracellular space] + H+ [extracellular space] <=> H+ [cytosol] + 3'-UMP [cytosol]. 3  UMP transport in via proton symport, no gene assigned.
- Phosphoenolpyruvate [cytosol] + N-Acetyl-D-glucosamine [extracellular space] => N-Acetyl-D-glucosamine 6-phosphate [cytosol] + Pyruvate [cytosol]. N-Acetyl-D-glucosamine transport via PEP:Pyr PTS, no gene assigned.
- Acetyl-cystine-bimane [cytosol] <=> Acetyl-cystine-bimane [extracellular space]. ACYSBMNt, no gene assigned.
- Adenosine [extracellular space] + H+ [extracellular space] => Adenosine [cytosol] + H+ [cytosol]. Adenosine transport in via proton symport, encoded by WP_091786145.1.
- ATP [cytosol] + H2O [cytosol] + L-Arabinose [extracellular space] => ADP [cytosol] + L-Arabinose [cytosol] + H+ [cytosol] + Phosphate [cytosol]. L-arabinose transport via ABC system (EC 3.6.3.17), encoded by WP_091786490.1 and WP_091786493.1 and WP_091789048.1.
- L-Asparagine [extracellular space] + H+ [extracellular space] <=> L-Asparagine [cytosol] + H+ [cytosol]. L asparagine reversible transport via proton symport, no gene assigned.
- Bimane [cytosol] <=> Bimane [extracellular space]. BMNt, no gene assigned.
- Calcium [cytosol] + H+ [extracellular space] <=> H+ [cytosol] + Calcium [extracellular space]. Calcium transport inout via proton antiporter, encoded by WP_091782323.1 or WP_091785658.1.
- ATP [cytosol] + H2O [cytosol] + Choline [extracellular space] => ADP [cytosol] + Choline [cytosol] + H+ [cytosol] + Phosphate [cytosol]. Choline transport via ABC system, encoded by WP_091787331.1 and WP_091787334.1 and WP_091787336.1 and WP_091790063.1.
- Co2+ [cytosol] <=> Co2+ [extracellular space]. Cobalt (Co+2) transport via diffusion (extracellular to cytoplasm), encoded by WP_091782480.1.
- Cytosine [extracellular space] + H+ [extracellular space] => Cytosine [cytosol] + H+ [cytosol]. Cytosine transport in via proton symport, encoded by WP_091786145.1.
- H+ [extracellular space] + Diacetyl [cytosol] => H+ [cytosol] + Diacetyl [extracellular space]. Diacetyl transport out via proton antiport, no gene assigned.
- H+ [extracellular space] + Dextrin [extracellular space] => H+ [cytosol] + Dextrin [cytosol]. Dextrin transport in via proton symport, no gene assigned.
- Dihydroxyacetone [extracellular space] <=> Dihydroxyacetone [cytosol]. Dihydroxyacetone transport via facilitated diffusion, no gene assigned.
- ATP [cytosol] + H2O [cytosol] + Fe2+ [extracellular space] => ADP [cytosol] + Fe2+ [cytosol] + H+ [cytosol] + Phosphate [cytosol]. Iron (II) transport via ABC system, encoded by WP_091781081.1.
- Fe3+ [extracellular space] => Fe3+ [cytosol]. Ferric iron uptake, plasma membrane, encoded by WP_091787684.1 or (WP_091786991.1 and WP_091786994.1 and WP_091786996.1).
- H+ [extracellular space] + Folate [extracellular space] <=> H+ [cytosol] + Folate [cytosol]. Folate transport via proton simport, no gene assigned.
- Fumarate [extracellular space] + H+ [extracellular space] <=> Fumarate [cytosol] + H+ [cytosol]. Fumarate reversible transport via symport, encoded by WP_091781011.1.
- ATP [cytosol] + H2O [cytosol] + L-Glutamine [extracellular space] => ADP [cytosol] + L-Glutamine [cytosol] + H+ [cytosol] + Phosphate [cytosol]. L-glutamine transport via ABC system (EC 3.6.3.21), encoded by WP_091783380.1 and WP_091783382.1 and WP_091783385.1 and WP_091783387.1.
- ATP [cytosol] + H2O [cytosol] + L-Glutamate [extracellular space] => ADP [cytosol] + L-Glutamate [cytosol] + H+ [cytosol] + Phosphate [cytosol]. L-glutamate transport via ABC system (EC 3.6.3.21), encoded by WP_091780374.1 and WP_091783387.1.
- ATP [cytosol] + H2O [cytosol] + Glycine betaine [extracellular space] => ADP [cytosol] + Glycine betaine [cytosol] + H+ [cytosol] + Phosphate [cytosol]. Glycine betaine transport via ABC system, encoded by WP_091787331.1 and WP_091787334.1 and WP_091787336.1 and WP_091790063.1.
- Glycine betaine [extracellular space] + H+ [extracellular space] <=> Glycine betaine [cytosol] + H+ [cytosol]. Glycine betaine transport via proton symport, reversible, encoded by WP_091783479.1.
- ATP [cytosol] + H2O [cytosol] + Glycerol 3-phosphate [extracellular space] => ADP [cytosol] + Glycerol 3-phosphate [cytosol] + H+ [cytosol] + Phosphate [cytosol]. Sn-Glycerol 3-phosphate transport via ABC system (EC 3.6.3.20), encoded by WP_091782525.1 and WP_091782528.1 and WP_091782531.1.
- H+ [periplasm] + Hexadecanoate (n-C16:0) [periplasm] => H+ [cytosol] + Hexadecanoate (n-C16:0) [cytosol]. Hexadecanoate transport via proton symport, encoded by WP_091787070.1.
- H+ [extracellular space] + L-Histidine [extracellular space] <=> H+ [cytosol] + L-Histidine [cytosol]. L histidine reversible transport via proton symport, encoded by WP_091789219.1.
- H+ [extracellular space] + Inosine [extracellular space] => H+ [cytosol] + Inosine [cytosol]. Inosine transport in via proton symport, encoded by WP_091786145.1.
- H+ [extracellular space] + Myo-Inositol [extracellular space] <=> H+ [cytosol] + Myo-Inositol [cytosol]. Inositol transport in via proton symport, no gene assigned.
- ATP [cytosol] + H2O [cytosol] + Potassium [extracellular space] => ADP [cytosol] + H+ [cytosol] + Potassium [cytosol] + Phosphate [cytosol]. Potassium ABC transporter (EC 3.6.3.12), encoded by WP_091788335.1 and WP_091788338.1 and WP_091788341.1.
- Potassium [extracellular space] => Potassium [cytosol]. Potassium transport via uniport (facilitated diffusion), encoded by WP_091786345.1.
- ATP [cytosol] + H2O [cytosol] + Lactose [extracellular space] => ADP [cytosol] + H+ [cytosol] + Lactose [cytosol] + Phosphate [cytosol]. Lactose transport via ABC system (import), encoded by (WP_091786490.1 and WP_091786493.1 and WP_091787179.1) or (WP_091786493.1 and WP_091789053.1 and WP_091789948.1).
- L-Lactate [cytosol] + H+ [extracellular space] => H+ [cytosol] + L-Lactate [extracellular space]. L LACt3, encoded by WP_091787205.1.
- L-Lysine [cytosol] + H+ [extracellular space] => H+ [cytosol] + L-Lysine [extracellular space]. L lysine transport out via proton antiport reversible, encoded by WP_091787008.1.
- H+ [extracellular space] + L-Malate [extracellular space] <=> H+ [cytosol] + L-Malate [cytosol]. L malate reversible transport via proton symport, encoded by WP_091781011.1.
- ATP [cytosol] + H2O [cytosol] + Maltose [extracellular space] => ADP [cytosol] + H+ [cytosol] + Maltose [cytosol] + Phosphate [cytosol]. Maltose transport via ABC system (EC 3.6.3.19), encoded by WP_091786316.1 and WP_091786495.1 and WP_091789050.1.
- ATP [cytosol] + H2O [cytosol] + Maltoheptaose [extracellular space] => ADP [cytosol] + H+ [cytosol] + Maltoheptaose [cytosol] + Phosphate [cytosol]. MALTHPabc, no gene assigned.
- Magnesium [extracellular space] => Magnesium [cytosol]. Magnesium transport in/out via permease (no H+), encoded by WP_091781987.1 or WP_091782480.1.
- H+ [extracellular space] + Mn2+ [extracellular space] => H+ [cytosol] + Mn2+ [cytosol]. Manganese transport in via proton symport, encoded by WP_091785860.1.
- ATP [cytosol] + H2O [cytosol] + Molybdate [extracellular space] => ADP [cytosol] + H+ [cytosol] + Molybdate [cytosol] + Phosphate [cytosol]. Molybdate transport via ABC system (EC 3.6.3.29), no gene assigned.
- Sodium [cytosol] + 2 H+ [extracellular space] => 2 H+ [cytosol] + Sodium [extracellular space]. Sodium proton antiporter (H:NA is 2), encoded by WP_091788067.1.
- H+ [periplasm] + Undecaprenyl diphosphate galactose-rhamnose-mannose-abequose-acetyl [cytosol] => H+ [cytosol] + Undecaprenyl diphosphate galactose-rhamnose-mannose-abequose-acetyl [periplasm]. O-antigen unit (O5) translocase, no gene assigned.
- Undecaprenyl diphosphate galactose-rhamnose-mannose-abequose-acetyl [periplasm] => Undecaprenyl diphosphate galactose-rhamnose-mannose-abequose-acetyl [extracellular space]. O-antigen unit (O5) translocase, no gene assigned.
- H+ [extracellular space] + Phenylacetic acid [extracellular space] <=> H+ [cytosol] + Phenylacetic acid [cytosol]. PACt2r, no gene assigned.
- ATP [cytosol] + H2O [cytosol] + Phosphate [extracellular space] => ADP [cytosol] + H+ [cytosol] + 2 Phosphate [cytosol]. Phosphate transport via ABC system (EC 3.6.3.27), encoded by WP_091786044.1.
- 3 Sodium [extracellular space] + Phosphate [extracellular space] => 3 Sodium [cytosol] + Phosphate [cytosol]. Phosphate transport in/out via three Na+ symporter, no gene assigned.
- ATP [cytosol] + H2O [cytosol] + L-Proline [extracellular space] => ADP [cytosol] + H+ [cytosol] + Phosphate [cytosol] + L-Proline [cytosol]. L-proline transport via ABC system, encoded by WP_091787331.1 and WP_091787334.1 and WP_091787336.1 and WP_091790063.1.
- ATP [cytosol] + H2O [cytosol] + Putrescine [extracellular space] => ADP [cytosol] + H+ [cytosol] + Phosphate [cytosol] + Putrescine [cytosol]. Putrescine transport via ABC system (EC 3.6.3.31), encoded by WP_091786441.1 and WP_091786444.1 and WP_091786447.1 and WP_091789967.1.
- Putrescine [cytosol] + Agmatine [periplasm] <=> Agmatine [cytosol] + Putrescine [periplasm]. Agmatine/putrescine antiporter (periplasm), no gene assigned.
- H+ [extracellular space] + Raffinose [extracellular space] => H+ [cytosol] + Raffinose [cytosol]. Raffinose transport in via proton symport, no gene assigned.
- H+ [extracellular space] + Sulfate [extracellular space] => H+ [cytosol] + Sulfate [cytosol]. Sulfate transport in via proton symport, encoded by WP_091785477.1.
- ATP [cytosol] + H2O [cytosol] + Spermidine [extracellular space] => ADP [cytosol] + H+ [cytosol] + Phosphate [cytosol] + Spermidine [cytosol]. Spermidine transport via ABC system (EC 3.6.3.31), encoded by WP_091786441.1 and WP_091786444.1 and WP_091786447.1 and WP_091789967.1.
- Sulfur [extracellular space] <=> Sulfur [cytosol]. Sulfur diffusion, spontaneous (no gene).
- H+ [extracellular space] + L-Threonine [extracellular space] <=> H+ [cytosol] + L-Threonine [cytosol]. L threonine reversible transport via proton symport, encoded by WP_091785901.1.
- H+ [extracellular space] + Uracil [extracellular space] => H+ [cytosol] + Uracil [cytosol]. Uracil transport in via proton symport, encoded by WP_091784891.1.
- H+ [extracellular space] + Urate [extracellular space] <=> H+ [cytosol] + Urate [cytosol]. Urate permease, encoded by WP_091788109.1.
- H+ [extracellular space] + Xanthine [extracellular space] => H+ [cytosol] + Xanthine [cytosol]. Xanthine transport in via proton symport, encoded by WP_091788109.1.
- ATP [cytosol] + H2O [cytosol] + D-Xylose [extracellular space] => ADP [cytosol] + H+ [cytosol] + Phosphate [cytosol] + D-Xylose [cytosol]. D-xylose transport via ABC system, encoded by WP_091786479.1 and WP_091786482.1 and WP_091786484.1.
- Zinc [cytosol] + H+ [extracellular space] + Potassium [extracellular space] => H+ [cytosol] + Potassium [cytosol] + Zinc [extracellular space]. Zinc transport out via antiport, encoded by WP_091787591.1.
- ATP [cytosol] + H2O [cytosol] + Cu2+ [extracellular space] => ADP [cytosol] + Cu2+ [cytosol] + H+ [cytosol] + Phosphate [cytosol]. Copper transport via ABC system (EC 3.6.3.4), encoded by WP_091786533.1.
- ATP [cytosol] + Cu2+ [cytosol] + H2O [cytosol] => ADP [cytosol] + H+ [cytosol] + Phosphate [cytosol] + Cu2+ [extracellular space]. Copper export via ATPase (EC 3.6.3.4), encoded by WP_091786533.1 or WP_091787676.1.

Genes: WP_091786145.1, WP_091786490.1, WP_091786493.1, WP_091789048.1, WP_091782323.1, WP_091785658.1, WP_091787331.1, WP_091787334.1, WP_091787336.1, WP_091790063.1, WP_091782480.1, WP_091786533.1, WP_091787676.1, WP_091781081.1, WP_091787684.1, WP_091786991.1, WP_091786994.1, WP_091786996.1, WP_091781011.1, WP_091783380.1, WP_091783382.1, WP_091783385.1, WP_091783387.1, WP_091780374.1, WP_091783479.1, WP_091782525.1, WP_091782528.1, WP_091782531.1, WP_091787070.1, WP_091789219.1, WP_091788335.1, WP_091788338.1, WP_091788341.1, WP_091786345.1, WP_091787179.1, WP_091789053.1, WP_091789948.1, WP_091787205.1, WP_091787008.1, WP_091786316.1, WP_091786495.1, WP_091789050.1, WP_091781987.1, WP_091785860.1, WP_091788067.1, WP_091786044.1, WP_091786441.1, WP_091786444.1, WP_091786447.1, WP_091789967.1, WP_091785477.1, WP_091785901.1, WP_091784891.1, WP_091788109.1, WP_091786479.1, WP_091786482.1, WP_091786484.1, WP_091787591.1